One subsystem of AGORA2 Porphyromonas somerae DSM 23386, a genome-scale metabolic model of Porphyromonas somerae DSM 23386, version 2.01: 18 reactions and 14 genes.
Reactions are grouped by the subsystem they have in other AGORA2 strains.

1. R07384
   CMP + 2 H+ + Plasmenylethanolamine <=> 1-Alkenyl-2-acylglycerol + CDP-ethanolamine(1-)  (cytoplasm)
   Genes: g.29662.CDS.620

2. Ethanolamine ammonia-lyase, EC 4.3.1.7
   Ethanolamine => Acetaldehyde + Ammonium  (cytoplasm)
   Genes: g.29662.CDS.100

3. glucosamine-1-phosphate N-acetyltransferase, EC 2.3.1.157
   Acetyl-CoA + D-Glucosamine 1-phosphate => N-Acetyl-D-glucosamine 1-phosphate + CoA + H+  (cytoplasm)

4. phosphoglucosamine mutase, EC 5.4.2.10
   D-Glucosamine 1-phosphate <=> D-Glucosamine 6-phosphate  (cytoplasm)
   Genes: 1122975.3.638_3.peg

5. DTDP-4-Dehydrorhamnose 3, 5-Epimerase, EC 5.1.3.13
   dTDP-4-dehydro-6-deoxy-alpha-D-glucose(2-) => dTDP-4-dehydro-6-deoxy-L-mannose(2-)  (cytoplasm)
   Genes: g.29662.CDS.1765

6. UDP-N-acetylenolpyruvoylglucosamine reductase, EC 1.1.1.158
   H+ + NADPH + UDP-N-acetyl-3-O-(1-carboxyvinyl)-D-glucosamine => NADP+ + UDP-N-acetylmuramate  (cytoplasm)
   Genes: g.29662.CDS.931

7. UDP-N-acetylmuramoyl-L-alanine synthetase, EC 6.3.2.8
   L-alanine + ATP + UDP-N-acetylmuramate => ADP + H+ + phosphate + UDP-N-acetylmuramoyl-L-alanine  (cytoplasm)
   Genes: g.29662.CDS.5

8. UDP-N-acetylmuramoyl-L-alanyl-D-glutamate synthetase, EC 6.3.2.9
   ATP + D-Glutamate + UDP-N-acetylmuramoyl-L-alanine => ADP + H+ + phosphate + UDP-N-acetylmuramoyl-L-alanyl-D-glutamate  (cytoplasm)
   Genes: g.29662.CDS.635

9. UDP-N-acetylmuramoyl-L-alanyl-D-glutamyl-meso-2,6-diaminopimelate synthetase, EC 6.3.2.13
   meso-2,6-Diaminoheptanedioate + ATP + UDP-N-acetylmuramoyl-L-alanyl-D-glutamate => ADP + H+ + phosphate + UDP-N-acetylmuramoyl-L-alanyl-D-gamma-glutamyl-meso-2,6-diaminopimelate  (cytoplasm)
   Genes: g.29662.CDS.471

10. UDP-N-acetylmuramoyl-L-alanyl-D-glutamyl-meso-2,6-diaminopimeloyl-D-alanyl-D-alanine synthetase, EC 6.3.2.15
   D-Alanyl-D-alanine + ATP + UDP-N-acetylmuramoyl-L-alanyl-D-gamma-glutamyl-meso-2,6-diaminopimelate => ADP + H+ + phosphate + UDP-N-acetylmuramoyl-L-alanyl-D-glutamyl-meso-2,6-diaminopimeloyl-D-alanyl-D-alanine  (cytoplasm)
   Genes: g.29662.CDS.153 or g.29662.CDS.768

11. phospho-N-acetylmuramoyl-pentapeptide-transferase (meso-2,6-diaminopimelate), EC 2.7.8.13
   Undecaprenyl phosphate + UDP-N-acetylmuramoyl-L-alanyl-D-glutamyl-meso-2,6-diaminopimeloyl-D-alanyl-D-alanine => Undecaprenyl-diphospho-N-acetylmuramoyl-L-alanyl-D-glutamyl-meso-2,6-diaminopimeloyl-D-alanyl-D-alanine + UMP  (cytoplasm)
   Genes: g.29662.CDS.620

12. UDP-N-acetylglucosamine-N-acetylmuramyl-(pentapeptide)pyrophosphoryl-undecaprenol N-acetylglucosamine transferase, EC 2.4.1.227
   UDP-N-acetyl-alpha-D-glucosamine(2-) + Undecaprenyl-diphospho-N-acetylmuramoyl-L-alanyl-D-glutamyl-meso-2,6-diaminopimeloyl-D-alanyl-D-alanine => H+ + Undecaprenyl-diphospho-N-acetylmuramoyl-(N-acetylglucosamine)-L-ala-D-glu-meso-2,6-diaminopimeloyl-D-ala-D-ala + UDP  (cytoplasm)
   Genes: g.29662.CDS.205

13. Peptidoglycan subunit synthesis
   Peptidoglycan polymer (n-1 subunits) + H+ + Undecaprenyl-diphospho-N-acetylmuramoyl-(N-acetylglucosamine)-L-ala-D-glu-meso-2,6-diaminopimeloyl-D-ala-D-ala => Peptidoglycan polymer (n subunits) + CO2 + Undecaprenyl diphosphate  (cytoplasm)

14. undecaprenyl-diphosphatase, EC 3.6.1.27
   H2O + Undecaprenyl diphosphate => H+ + phosphate + Undecaprenyl phosphate  (cytoplasm)
   Genes: g.29662.CDS.1588

15. phospho-N-acetylmuramoyl-pentapeptide-transferase (gamma-glutamate), EC 2.7.8.13
   UDP-N-acetylmuramoyl-L-alanyl-gamma-D-glutamyl-L-lysyl-D-alanyl-D-alanine + Undecaprenyl phosphate => Undecaprenyl-diphospho-N-acetylmuramoyl-L-alanyl-gamma-D-glutamyl-L-lysyl-D-alanyl-D-alanine + UMP  (cytoplasm)
   Genes: g.29662.CDS.620

16. UDP-N-acetylglucosamine-N-acetylmuramyl-(pentapeptide)pyrophosphoryl-undecaprenol N-acetylglucosamine transferase, EC 2.4.1.227
   Undecaprenyl-diphospho-N-acetylmuramoyl-L-alanyl-gamma-D-glutamyl-L-lysyl-D-alanyl-D-alanine + UDP-N-acetyl-alpha-D-glucosamine(2-) => H+ + Undecaprenyl-diphospho-N-acetylmuramoyl-(N-acetylglucosamine)-L-alanyl-gamma-D-glutamyl-L-lysyl-D-alanyl-D-alanine + UDP  (cytoplasm)
   Genes: g.29662.CDS.205

17. Undecaprenyl diphosphate synthase, EC 2.5.1.31
   Farnesyl diphosphate + 8 Isopentenyl diphosphate => 8 Diphosphate + Undecaprenyl diphosphate  (cytoplasm)
   Genes: g.29662.CDS.304

18. URFGTT, EC 2.1.1.-
   2-Octaprenyl-6-methoxy-1,4-benzoquinone + S-Adenosyl-L-methionine => 2-Octaprenyl-3-methyl-6-methoxy-1,4-benzoquinone + S-Adenosyl-L-homocysteine + H+  (cytoplasm)
   Genes: 1122975.3.882_13.peg

Subsystem: Cell wall biosynthesis